Pathway: Steroid degradation - Acinetobacter wuhouensis
KEGG pathway awu00984
Organism: Acinetobacter wuhouensis (Prokaryotes > Bacteria > other Gammaproteobacteria > Acinetobacter)
Derived from the reference map by orthology, which does not show that the pathway is active here.
Class: Metabolism > Xenobiotics biodegradation and metabolism

Reactions:
* 3-[(3aS,4S,5R,7aS)-5-Hydroxy-7a-methyl-1-oxooctahydro-1H-inden-4-yl]-3-oxopropanoyl-CoA => Acetyl-CoA + (3aS,4S,5R,7aS)-5-Hydroxy-7a-methyl-1-oxooctahydro-1H-indene-4-carboxyl-CoA. 3-[(3aS,4S,5R,7aS)-5-Hydroxy-7a-methyl-1-oxooctahydro-1H-inden-4-yl]-3-oxopropanoyl-CoA + CoA <=> (3aS,4S,5R,7aS)-5-Hydroxy-7a-methyl-1-oxooctahydro-1H-indene-4-carboxyl-CoA + Acetyl-CoA (R13479, EC 2.3.1.16). Catalysed by acetyl-CoA acyltransferase: fadA (BEN71_01885), fadI (BEN71_08300).
* 9-Carboxy-6-methyl-3,7-dioxononanoyl-CoA => Acetyl-CoA + 7-Carboxy-4-methyl-5-oxoheptanoyl-CoA. 9-Carboxy-6-methyl-3,7-dioxononanoyl-CoA + CoA <=> 7-Carboxy-4-methyl-5-oxoheptanoyl-CoA + Acetyl-CoA (R13483, EC 2.3.1.16). Catalysed by acetyl-CoA acyltransferase: fadA, fadI.
* (25R)-3-Oxocholest-4-en-26-oyl-CoA <=> (25S)-3-Oxocholest-4-en-26-oyl-CoA (R13462, EC 5.1.99.4). Catalysed by alpha-methylacyl-CoA racemase: BEN71_15415.
* 4-Hydroxy-2-oxohexanoic acid => Pyruvate + Propanal. Propanal + Pyruvate <=> 4-Hydroxy-2-oxohexanoic acid (R05298, EC 4.1.3.43). Catalysed by 4-hydroxy-2-oxovalerate/4-hydroxy-2-oxohexanoate aldolase: dmpG (BEN71_02690).
* Propanal <=> Propanoyl-CoA. Propanal + NAD+ + CoA <=> Propanoyl-CoA + NADH + H+ (R09097, EC 1.2.1.87). Catalysed by acetaldehyde/propanal dehydrogenase: BEN71_02685.
* 3,24-Dioxocholest-4-en-26-oyl-CoA => Propanoyl-CoA + 3-Oxochol-4-en-24-oyl-CoA. 3,24-Dioxocholest-4-en-26-oyl-CoA + CoA <=> 3-Oxochol-4-en-24-oyl-CoA + Propanoyl-CoA (R13467, EC 2.3.1.16). Catalysed by acetyl-CoA acyltransferase: fadA, fadI.
* 3,22-Dioxochol-4-en-24-oyl-CoA => Acetyl-CoA + 3-Oxopregnene-20-carboxyl-CoA. 3,22-Dioxochol-4-en-24-oyl-CoA + CoA <=> 3-Oxopregnene-20-carboxyl-CoA + Acetyl-CoA (R13471, EC 2.3.1.16). Catalysed by acetyl-CoA acyltransferase: fadA, fadI.
